Pathophysiological roles of DUX4 in FSHD1
Organism: Canis familiaris. WikiPathways WP5342.
This pathway was inferred from Homo sapiens pathway WP5342.gpml (WP5342_r139906) with a 88.0% conversion rate.
Classified as: regulatory pathway; facioscapulohumeral muscular dystrophy; disease pathway

The transcription factor DUX4 is normally expressed during the 4-cell stage, activating various pathways leading to cleavage. This pathway shows how the abberrant expression of DUX4 in post-embryonic stages leads to several disturbations in skeletal muscle fibers, leading to adverse outcomes such as inflammation, apoptosis, and other processes contributing to facioscapulohumeral muscular dystrophy (FSHD). Low D4Z4 subunit methylation, which is caused either by low amount of D4Z4 subunits combined with a permissive 4q haplotype, or a mutation in genes involved with D4Z4 methylation, results in the expression of DUX4.

How the pathway is wired:
- ADRB2 stimulates cAMP (The β2 Adrenergic Receptor stimulates Adenylyl cyclase to transfrom ATP into cAMP.; PMID 33712050)
- cAMP inhibits [p38 MAPK pathway] (Mechanism unknown; PMID 33712050)
- [p38 MAPK pathway] stimulates Unknown (Most likely a PKA-independent mechanism involved; PMID 33712050)
- Unknown inhibits DUX4 (LOC100683783) [nucleus]
- DUX4 (LOC100683783) [nucleus] inhibits PAX7 [nucleus]
- DUX4 (LOC100683783) [nucleus] stimulates RET [nucleus]
- DUX4 (LOC100683783) [nucleus] inhibits MYF5 [nucleus]
- DUX4 (LOC100683783) [nucleus] inhibits (MYOD1, MYOG)
- DUX4 (LOC100683783) [nucleus] stimulates [Wnt signaling] [nucleus]
- DUX4 (LOC100683783) [nucleus] -- [Wnt signaling] [nucleus]
- DUX4 (LOC100683783) [nucleus] stimulates (FBXO32, TRIM63)
- DUX4 (LOC100683783) [nucleus] stimulates MYC [nucleus]
- DUX4 (LOC100683783) [nucleus] stimulates [TNF-A pathway] [nucleus]
- DUX4 (LOC100683783) [nucleus] stimulates dsRNA accumulation [nucleus]
- DUX4 (LOC100683783) [nucleus] stimulates [JNK pathway] [nucleus] (this step stimulates [BMP pathway] [nucleus])
- DUX4 (LOC100683783) [nucleus] inhibits UPF1 [nucleus]
- DUX4 (LOC100683783) [nucleus] inhibits PPARGC1A [nucleus] (PMID 31979100)
- PAX7 [nucleus] stimulates Myogenesis [nucleus]
- PAX7 [nucleus] inhibits DUX4 (LOC100683783) [nucleus]
- RET [nucleus] stimulates Myogenesis [nucleus]
- MYF5 [nucleus] stimulates Myogenesis [nucleus]
- (MYOD1, MYOG) stimulates Myogenesis [nucleus]
- [Wnt signaling] [nucleus] stimulates MYC [nucleus]
- MYC [nucleus] stimulates Apoptosis [nucleus]
- (FBXO32, TRIM63) inhibits MYOD1 [nucleus] (PMID 22053214)
- (FBXO32, TRIM63) stimulates Protein degradation [nucleus]
- [TNF-A pathway] [nucleus] is converted to Oxidative stress [nucleus]
- Oxidative stress [nucleus] stimulates [P53 pathway] [nucleus]
- Oxidative stress [nucleus] stimulates Apoptosis [nucleus]
- [P53 pathway] [nucleus] stimulates Apoptosis [nucleus]
- dsRNA accumulation [nucleus] inhibits NMD [nucleus]
- dsRNA accumulation [nucleus] stimulates Apoptosis [nucleus]
- NMD [nucleus] inhibits DUX4 (LOC100683783) [nucleus] (NMD targets the DUX4 transcript; PMID 31979100)
- [JNK pathway] [nucleus] stimulates Oxidative stress [nucleus]
- UPF1 [nucleus] stimulates NMD [nucleus]
- PPARGC1A [nucleus] inhibits Oxidative stress [nucleus]
- PPARGC1A [nucleus] stimulates VEGFA [nucleus] (Mechanism independent of HIF pathway; PMID 18288196)
- VEGFA [nucleus] stimulates Angiogenesis [nucleus] (PMID 18288196)
- Permissive 4q haplotype <10 D4Z4 subunits inhibits D4Z4 methylation [nucleus] (Few D4Z4 repeats lead to chromatin relaxation and missing methylation, which leads to transcription; however, there is evidence against clear cutoff at 10 D4Z4 repeats; PMID 31979100, 22053214)
- DNA [nucleus] -> DUX4 (LOC100683783) [nucleus] (transcription/translation)
- H3.X [nucleus] stimulates DUX4 (LOC100683783) [nucleus]
- H3.Y [nucleus] stimulates DUX4 (LOC100683783) [nucleus]
- E2 binds ESR2
- ESR2 inhibits DUX4 (LOC100683783) [nucleus] (Estrogen Receptor-β inhibits DUX4 activity by transporting it to the cytoplasm.; PMID 33712050)
- EP300 [nucleus] stimulates DUX4 (LOC100683783) [nucleus]
- [BMP pathway] [nucleus] stimulates CDKN1A [nucleus]
- CDKN1A [nucleus] stimulates [P53 pathway] [nucleus]

Members (16): MYOD1, PPARGC1A, PAX7, ADRB2, MYC, LOC100683783, CDKN1A, EP300, MYOG, ESR2, FBXO32, TRIM63, UPF1, RET, VEGFA, MYF5

Compounds: cAMP (CHEBI:17489), E2 (CHEBI:23965)

Linked pathways: p38 MAPK pathway; BMP pathway; Wnt signaling; P53 pathway; TNF-A pathway; JNK pathway
Diagram labels: Cell; Legend; Nucleus; Protein; Pathways; Cellular process; Stimulation; Transcription; Inhibition
Literature for components:
- PAX7: PMID 28935672
- H3.Y: PMID 31722199
- [Wnt signaling]: PMID 25551153, 23821646
- CDKN1A: PMID 24589735
- EP300: PMID 31189728
- [TNF-A pathway]: PMID 25551153
- ESR2: PMID 28263188, 29655530
- UPF1: PMID 22622014, 26138914
- H3.X: PMID 31722199
References:
- Imamachi N et al. (2012) Up-frameshift protein 1 (UPF1): multitalented entertainer in RNA decay. Drug Discov Ther. PMID 22622014
- Shadle, S.C. et al. (2017) DUX4-induced dsRNA and MYC mRNA stabilization activate apoptotic pathways in human cell models of facioscapulohumeral dystrophy Plos Genetics.
- Xu, H. et al. (2014) Dux4 induces cell cycle arrest at G1 phase through upregulation of p21 expression https://doi.org/10.1016/j.bbrc.2014.02.105. PMID 24589735
- Zoltan Arany et al. (2008) HIF-independent regulation of VEGF and angiogenesis by the transcriptional coactivator PGC-1alpha . PMID 18288196
- Bosnakovski D et al. (2017) The DUX4 homeodomains mediate inhibition of myogenesis and are functionally exchangeable with the Pax7 homeodomain. J Cell Sci. PMID 28935672
- Teveroni E et al. (2017) Estrogens enhance myoblast differentiation in facioscapulohumeral muscular dystrophy by antagonizing DUX4 activity. J Clin Invest. PMID 28263188
- Banerji CR et al. (2015) β-Catenin is central to DUX4-driven network rewiring in facioscapulohumeral muscular dystrophy. J R Soc Interface. PMID 25551153
- Block GJ et al. (2013) Wnt/β-catenin signaling suppresses DUX4 expression and prevents apoptosis of FSHD muscle cells. Hum Mol Genet. PMID 23821646
- Kenji Rowel Q. Lim et al. (2020) DUX4 Signalling in the Pathogenesis of Facioscapulohumeral Muscular Dystrophy . PMID 31979100
- Oliva, J. et al. (2019) Clinically Advanced p38 Inhibitors Suppress DUX4 Expression in Cellular and Animal Models of Facioscapulohumeral Muscular Dystrophy 10.1124/jpet.119.259663. PMID 31189728
- Teresa Schätzl et al. (2021) Facioscapulohumeral muscular dystrophy: genetics, gene activation and downstream signalling with regard to recent therapeutic approaches: an update . PMID 33712050
- Mul K et al. (2018) Lifetime endogenous estrogen exposure and disease severity in female patients with facioscapulohumeral muscular dystrophy. Neuromuscul Disord. PMID 29655530
- Bosnakovski, D. et al. (2018) Low level DUX4 expression disrupts myogenesis through deregulation of myogenic gene expression. Sci Rep.
- Knopp P et al. (2016) DUX4 induces a transcriptome more characteristic of a less-differentiated cell state and inhibits myogenesis. J Cell Sci. PMID 27744317
- Resnick, R et al. (2019) DUX4-Induced Histone Variants H3.X and H3.Y Mark DUX4 Target Genes for Expression https://pubmed.ncbi.nlm.nih.gov/31722199/. PMID 31722199
- Lagirand-Cantaloube J et al. (2009) Inhibition of atrogin-1/MAFbx mediated MyoD proteolysis prevents skeletal muscle atrophy in vivo. PLoS One. PMID 19319192
- Bosnakovski, D. et al. (2018) Low level DUX4 expression disrupts myogenesis through deregulation of myogenic gene expression Nature.
- Vanderplanck C et al. (2011) The FSHD atrophic myotube phenotype is caused by DUX4 expression. PLoS One. PMID 22053214
- Shadle, S.C. et al. (2017) DUX4-induced dsRNA and MYC mRNA stabilization activate apoptotic pathways in human cell models of facioscapulohumeral dystrophy PLOS Genetics.
- Fiorini F et al. (2015) Human Upf1 is a highly processive RNA helicase and translocase with RNP remodelling activities. Nat Commun. PMID 26138914